Hopanoid biosynthesis in Priestia megaterium QM B1551

Class: Secondary metabolite biosynthesis. Proteins placed by automatic annotation (unreviewed entries).

Other members. Genes: BMQ_2177 (D5DR56)
